Mycolic acid biosynthesis - Winslowiella toletana
KEGG pathway eto00074
Organism: Winslowiella toletana (Prokaryotes > Bacteria > Enterobacteria > Winslowiella)
Projected from a reference pathway through KEGG orthologs, so not all of it need apply to this organism.
Class: Metabolism > Lipid metabolism

## Reactions
  Malonyl-CoA + Acyl-carrier protein => Malonyl-[acyl-carrier protein]. Malonyl-CoA + Acyl-carrier protein <=> CoA + Malonyl-[acyl-carrier protein] (R01626, EC 2.3.1.39). Catalysed by [acyl-carrier-protein] S-malonyltransferase: RIN69_08900, fabD (RIN69_09430).
  Apo-[acyl-carrier protein] => Acyl-carrier protein. CoA + Apo-[acyl-carrier protein] <=> Adenosine 3',5'-bisphosphate + Acyl-carrier protein (R01625, EC 2.7.8.7). Catalysed by holo-[acyl-carrier protein] synthase: acpS (RIN69_08835), acpS (RIN69_16855); enterobactin synthetase component D / holo-[acyl-carrier protein] synthase: RIN69_15320.

## Other genes on the map
  RIN69_00280: acyl carrier protein [K02078]
  RIN69_00940: acyl carrier protein [K02078]
  RIN69_08850: phosphopantetheine-binding protein [K02078]
  RIN69_09080: phosphopantetheine-binding protein [K02078]
  RIN69_09085: acyl carrier protein [K02078]
  acpP (RIN69_09440): acyl carrier protein [K02078]
